Oxidative phosphorylation in Pseudomonas abietaniphila

Class: Energy metabolism. Proteins placed by automatic annotation (unreviewed entries).

Member: cytochrome-c oxidase (EC 7.1.1.9). Genes: SAMN05216605_11140 (A0A1G8IFW4), SAMN05216605_11878 (A0A1G8P563)
  4 Fe(II)-[cytochrome c] + O2 + 8 H(+)(in) = 4 Fe(III)-[cytochrome c] + 2 H2O + 4 H(+)(out) [RHEA:11436]
Other members. Genes: SAMN05216605_102182 (A0A1G7UII2), SAMN05216605_11143 (A0A1G8IG51)
